3,4-dihydroxybenzoate biosynthesis in Cladophialophora carrionii

Class: Aromatic compound metabolism. Proteins placed by automatic annotation (unreviewed entries).

Sub-pathway: 3,4-dihydroxybenzoate from 3-dehydroquinate
Step 1 of 2: 3-dehydroquinate dehydratase (EC 4.2.1.10). Genes: qutE (CLCR_10816, A0A1C1CXP5)
  3-dehydroquinate = 3-dehydroshikimate + H2O [RHEA:21096]
